Sphingobacterium oryzagri KACC 22765

Carbohydrate-active enzymes of this genome, by CAZy family (locus or protein name [GenBank protein]).
Taxonomy ID: 3025669
Lineage: cellular organisms; Bacteria; Pseudomonadati; FCB group; Bacteroidota/Chlorobiota group; Bacteroidota; Sphingobacteriia; Sphingobacteriales; Sphingobacteriaceae; Sphingobacterium
Glycoside Hydrolases (GH) in 142 proteins; GlycosylTransferases (GT) in 61 proteins; Polysaccharide Lyases (PL) in 7 proteins; Carbohydrate Esterases (CE) in 12 proteins; Carbohydrate-Binding Modules (CBM) in 16 proteins

GH1 (2): PQ465_10125 [WDF70711.1]; PQ465_11605 [WDF66952.1]
GH2 (12): PQ465_10710 [WDF66774.1]; PQ465_18705 [WDF68309.1]; PQ465_19025 [WDF68373.1]; PQ465_11170 (fragment) [WDF66866.1]; PQ465_09960 [WDF70679.1]; PQ465_01575 [WDF69080.1]; PQ465_01720 [WDF69109.1]; PQ465_13550 [WDF67330.1]; PQ465_01640 [WDF69093.1]; PQ465_11965 [WDF67022.1]; PQ465_14725 [WDF67551.1]; PQ465_18580 [WDF68289.1]
GH2+CBM57+CBM97 (1): PQ465_01500 [WDF69065.1]
GH3 (4): PQ465_13905 (BglX) [WDF67395.1]; PQ465_00675 [WDF68907.1]; PQ465_19435 [WDF68454.1]; PQ465_18115 [WDF68201.1]
GH13 (1): PQ465_08965 (TreZ) [WDF70487.1]
GH13+GH77 (1): PQ465_08980 (TreY) [WDF70490.1]
GH15 (3): PQ465_13195 [WDF67259.1]; PQ465_02055 [WDF69176.1]; PQ465_10870 [WDF66806.1]
GH16+GH43 (1): PQ465_14730 [WDF67552.1]
GH18 (1): PQ465_05110 [WDF69760.1]
GH20 (3): PQ465_02305 [WDF69224.1]; PQ465_14025 [WDF67419.1]; PQ465_03390 [WDF69430.1]
GH23 (1): PQ465_15775 [WDF67756.1]
GH23+CBM50+CBM50 (1): PQ465_04090 [WDF69563.1]
GH25 (1): PQ465_13120 [WDF67245.1]
GH28 (4): PQ465_00185 [WDF68817.1]; PQ465_01490 [WDF69063.1]; PQ465_01625 [WDF69090.1]; PQ465_18565 [WDF68286.1]
GH29 (8): PQ465_18065 [WDF68191.1]; PQ465_06395 [WDF70001.1]; PQ465_01285 [WDF69023.1]; PQ465_18125 [WDF68203.1]; PQ465_09965 [WDF70680.1]; PQ465_07610 [WDF70235.1]; PQ465_11060 [WDF66844.1]; PQ465_14030 [WDF67420.1]
GH30 (3): PQ465_13575 [WDF67335.1]; PQ465_13570 [WDF67334.1]; PQ465_17870 [WDF68152.1]
GH31 (3): PQ465_12130 [WDF67054.1]; PQ465_11985 [WDF67026.1]; PQ465_15250 [WDF67656.1]
GH32 (1): PQ465_07705 [WDF70254.1]
GH33 (2): PQ465_01585 [WDF69082.1]; PQ465_18060 [WDF68190.1]
GH35 (1): PQ465_14905 [WDF67587.1]
GH43 (12): PQ465_12115 [WDF67051.1]; PQ465_00250 [WDF68830.1]; PQ465_18735 [WDF68315.1]; PQ465_01255 [WDF69017.1]; PQ465_14555 [WDF67517.1]; PQ465_12125 [WDF67053.1]; PQ465_04750 [WDF69693.1]; PQ465_13900 [WDF67394.1]; PQ465_01560 [WDF69077.1]; PQ465_08270 [WDF70360.1]; PQ465_18730 [WDF68314.1]; PQ465_18470 [WDF68267.1]
GH43+CBM32 (1): PQ465_04725 [WDF69688.1]
GH43+CBM91 (2): PQ465_11960 [WDF67021.1]; PQ465_06680 [WDF70058.1]
GH43+GH43 (1): PQ465_19030 [WDF68374.1]
GH51 (4): PQ465_15425 [WDF67691.1]; PQ465_18475 [WDF68268.1]; PQ465_07795 [WDF70270.1]; PQ465_12120 [WDF67052.1]
GH73+CBM50 (2): PQ465_00095 [WDF68800.1]; PQ465_00100 [WDF68801.1]
GH76 (3): PQ465_08715 [WDF70443.1]; PQ465_08705 [WDF70441.1]; PQ465_18790 [WDF68326.1]
GH78 (5): PQ465_01630 [WDF69091.1]; PQ465_14305 [WDF67468.1]; PQ465_01715 [WDF69108.1]; PQ465_17765 [WDF68132.1]; PQ465_01580 [WDF69081.1]
GH84 (1): PQ465_13460 [WDF67312.1]
GH88 (2): PQ465_02840 [WDF69329.1]; PQ465_02805 [WDF69322.1]
GH92 (10): PQ465_09555 [WDF70602.1]; PQ465_14355 [WDF67478.1]; PQ465_18120 [WDF68202.1]; PQ465_13215 [WDF67263.1]; PQ465_00170 [WDF68814.1]; PQ465_14345 [WDF67476.1]; PQ465_10615 [WDF70808.1]; PQ465_18035 [WDF68185.1]; PQ465_09545 [WDF70600.1]; PQ465_09000 [WDF70494.1]
GH95 (5): PQ465_01290 [WDF69024.1]; PQ465_02810 [WDF69323.1]; PQ465_11950 (fragment) [WDF67019.1]; PQ465_11945 (fragment) [WDF67018.1]; PQ465_01495 [WDF69064.1]
GH97 (3): PQ465_19045 [WDF68377.1]; PQ465_12170 [WDF67061.1]; PQ465_11930 [WDF67015.1]
GH105 (4): PQ465_00190 [WDF68818.1]; PQ465_18455 [WDF68264.1]; PQ465_18590 [WDF68291.1]; PQ465_18545 [WDF68282.1]
GH106 (2): PQ465_18535 [WDF68280.1]; PQ465_01725 [WDF69110.1]
GH109 (1): PQ465_03370 [WDF69426.1]
GH123 (1): PQ465_07390 [WDF70193.1]
GH125 (1): PQ465_05885 [WDF69905.1]
GH127 (1): PQ465_01730 [WDF69111.1]
GH130 (1): PQ465_08860 [WDF70469.1]
GH137 (1): PQ465_01635 [WDF69092.1]
GH138 (1): PQ465_01480 [WDF69061.1]
GH139 (1): PQ465_01740 [WDF69113.1]
GH140 (1): PQ465_01555 [WDF69076.1]
GH141 (1): PQ465_01655 [WDF69096.1]
GH142 (2): PQ465_06790 [WDF70079.1]; PQ465_01485 [WDF69062.1]
GH143 (1): PQ465_01565 [WDF69078.1]
GH144 (2): PQ465_13820 [WDF67383.1]; PQ465_13895 [WDF67393.1]
GH146 (2): PQ465_05060 [WDF69750.1]; PQ465_18460 [WDF68265.1]
GH154 (3): PQ465_18450 [WDF68263.1]; PQ465_18440 [WDF68261.1]; PQ465_02835 [WDF69328.1]
GH171 (2): PQ465_00755 [WDF68922.1]; PQ465_10820 [WDF66796.1]
GH177 (2): PQ465_08175 [WDF70344.1]; PQ465_05940 [WDF69915.1]
GT1 (1): PQ465_13635 [WDF67347.1]
GT2 (23): PQ465_01150 [WDF68996.1]; PQ465_03055 [WDF69370.1]; PQ465_18940 [WDF68356.1]; PQ465_00990 [WDF68965.1]; PQ465_11035 (fragment) [WDF66839.1]; PQ465_19575 [WDF68482.1]; PQ465_18930 [WDF68354.1]; PQ465_18955 [WDF68359.1]; PQ465_01025 [WDF68972.1]; PQ465_00995 [WDF68966.1]; PQ465_03855 [WDF69516.1]; PQ465_08820 [WDF70461.1]; PQ465_07430 [WDF70200.1]; PQ465_09870 [WDF70664.1]; PQ465_00590 [WDF68890.1]; PQ465_03860 [WDF69517.1]; PQ465_06960 [WDF70109.1]; PQ465_18935 (fragment) [WDF68355.1]; PQ465_06965 [WDF70110.1]; PQ465_03840 [WDF69513.1]; PQ465_18910 [WDF68350.1]; PQ465_03845 [WDF69514.1]; PQ465_12380 (fragment) [WDF67103.1]
GT4 (19): PQ465_01020 [WDF68971.1]; PQ465_03770 [WDF69501.1]; PQ465_18885 [WDF68345.1]; PQ465_08040 [WDF70318.1]; PQ465_01140 [WDF68994.1]; PQ465_08030 [WDF70316.1]; PQ465_01155 [WDF68997.1]; PQ465_03850 [WDF69515.1]; PQ465_18900 [WDF68348.1]; PQ465_01010 [WDF68969.1]; PQ465_08855 [WDF70468.1]; PQ465_11025 [WDF66837.1]; PQ465_18895 (fragment) [WDF68347.1]; PQ465_01130 [WDF68992.1]; PQ465_11595 (fragment) [WDF66950.1]; PQ465_17390 (BshA) [WDF68058.1]; PQ465_03865 [WDF69518.1]; PQ465_07345 [WDF70184.1]; PQ465_01135 [WDF68993.1]
GT5 (2): PQ465_15240 [WDF67654.1]; PQ465_18375 (fragment) [WDF68248.1]
GT8 (1): PQ465_18925 [WDF68353.1]
GT14 (1): PQ465_18920 [WDF68352.1]
GT19 (1): PQ465_12725 (LpxB) [WDF67168.1]
GT20 (2): PQ465_13190 [WDF67258.1]; PQ465_13735 (GgpS) [WDF67367.1]
GT28 (1): PQ465_16595 (MurG) [WDF67908.1]
GT30 (1): PQ465_01870 [WDF69139.1]
GT51 (4): PQ465_12705 [WDF67165.1]; PQ465_03500 [WDF69451.1]; PQ465_17850 (MtgA) [WDF68148.1]; PQ465_02655 [WDF69292.1]
GT119 (1): PQ465_16600 [WDF67909.1]
GTnc (4): PQ465_03870 [WDF69519.1]; PQ465_11030 [WDF66838.1]; PQ465_17785 [WDF68136.1]; PQ465_20305 [WDF68624.1]
PL1 (3): PQ465_20410 [WDF68645.1]; PQ465_01525 [WDF69070.1]; PQ465_01530 [WDF69071.1]
PL11+GH159 (1): PQ465_18560 [WDF68285.1]
PL26 (1): PQ465_11155 [WDF66863.1]
PL33 (1): PQ465_02830 [WDF69327.1]
PL42 (1): PQ465_18445 [WDF68262.1]
CE4 (2): PQ465_05785 [WDF69885.1]; PQ465_19600 [WDF68487.1]
CE8 (1): PQ465_00175 [WDF68815.1]
CE9 (1): PQ465_00730 (NagA) [WDF68918.1]
CE11 (1): PQ465_02390 [WDF69240.1]
CE12 (3): PQ465_18555 [WDF68284.1]; PQ465_18550 [WDF68283.1]; PQ465_18595 [WDF68292.1]
CE14 (1): PQ465_10305 (Bshb1) [WDF70747.1]
CE19 (1): PQ465_01615 [WDF69088.1]
CE20 (2): PQ465_01735 [WDF69112.1]; PQ465_01570 [WDF69079.1]
CBM32 (3): PQ465_04025 [WDF69550.1]; PQ465_17855 [WDF68149.1]; PQ465_14970 [WDF67600.1]
CBM48+GH13 (4): PQ465_15245 (GlgB) [WDF67655.1]; PQ465_08970 (GlgX) [WDF70488.1]; PQ465_12225 (GlgX) [WDF67072.1]; PQ465_11390 (GlgX) [WDF66909.1]
CBM50+CBM50 (1): PQ465_06255 [WDF69975.1]